One subsystem of AGORA2 Cutibacterium acnes PA 15 2 L1, a genome-scale metabolic model of Cutibacterium acnes PA 15 2 L1, version 2.01: 5 reactions and 27 genes.

- ATP + H+ + Propionate → Propinol adenylate + Diphosphate in the cytosol. Propanoate:CoA ligase (AMP-forming) irreversible, encoded by Cutibacterium_acnes_PA_15_2_L1__.RAST.CDS.980 or Cutibacterium_acnes_PA_15_2_L1__.RAST.CDS.979 or Cutibacterium_acnes_PA_15_2_L1__.RAST.CDS.978.
- Propinol adenylate + CoA ⇌ AMP + H+ + Propanoyl-CoA in the cytosol. Propinol Adenylate:Coa Ligase (AMP-Forming) Ec:6.2.1.17 Ec:6.2.1.1, encoded by Cutibacterium_acnes_PA_15_2_L1__.RAST.CDS.978 or Cutibacterium_acnes_PA_15_2_L1__.RAST.CDS.979 or Cutibacterium_acnes_PA_15_2_L1__.RAST.CDS.980.
- ATP + D-glycerate → 3-Phospho-D-glycerate + ADP + H+ in the cytosol. ATP:(R)-Glycerate 3-Phosphotransferase Ec:2.7.1.31, encoded by Cutibacterium_acnes_PA_15_2_L1__.RAST.CDS.2447 or Cutibacterium_acnes_PA_15_2_L1__.RAST.CDS.2429 or Cutibacterium_acnes_PA_15_2_L1__.RAST.CDS.495 or Cutibacterium_acnes_PA_15_2_L1__.RAST.CDS.2095 or Cutibacterium_acnes_PA_15_2_L1__.RAST.CDS.299 or Cutibacterium_acnes_PA_15_2_L1__.RAST.CDS.923 or Cutibacterium_acnes_PA_15_2_L1__.RAST.CDS.1384 or Cutibacterium_acnes_PA_15_2_L1__.RAST.CDS.1159 or Cutibacterium_acnes_PA_15_2_L1__.RAST.CDS.1001 or Cutibacterium_acnes_PA_15_2_L1__.RAST.CDS.1777 or Cutibacterium_acnes_PA_15_2_L1__.RAST.CDS.926 or Cutibacterium_acnes_PA_15_2_L1__.RAST.CDS.933 or Cutibacterium_acnes_PA_15_2_L1__.RAST.CDS.935 or Cutibacterium_acnes_PA_15_2_L1__.RAST.CDS.2329 or Cutibacterium_acnes_PA_15_2_L1__.RAST.CDS.743 or Cutibacterium_acnes_PA_15_2_L1__.RAST.CDS.2421 or Cutibacterium_acnes_PA_15_2_L1__.RAST.CDS.1736 or Cutibacterium_acnes_PA_15_2_L1__.RAST.CDS.47 or Cutibacterium_acnes_PA_15_2_L1__.RAST.CDS.1304 or Cutibacterium_acnes_PA_15_2_L1__.RAST.CDS.1349 or Cutibacterium_acnes_PA_15_2_L1__.RAST.CDS.193 or Cutibacterium_acnes_PA_15_2_L1__.RAST.CDS.1426 or Cutibacterium_acnes_PA_15_2_L1__.RAST.CDS.1168.
- Isocitrate + NADP+ ⇌ oxalatosuccinate(3-) + H+ + NADPH in the cytosol. Isocitrate:NADP+ Oxidoreductase (Decarboxylating) Ec:1.1.1.42, encoded by Cutibacterium_acnes_PA_15_2_L1__.RAST.CDS.1819.
- oxalatosuccinate(3-) + H+ → 2-Oxoglutarate + CO2 in the cytosol. Oxalosuccinate:NADP+ Oxidoreductase (Decarboxylating) Ec:1.1.1.42, encoded by Cutibacterium_acnes_PA_15_2_L1__.RAST.CDS.1819.

Subsystem: Unassigned